Pathway: Phenylalanine, tyrosine and tryptophan biosynthesis - Paenibacillus polygoni
KEGG pathway ppog00400
Organism: Paenibacillus polygoni (Prokaryotes > Bacteria > Bacilli > Paenibacillus)
Genes are placed on KEGG's reference pathway by orthology. The organism may not use every step.
Class: Metabolism > Amino acid metabolism

[Shikimate pathway, phosphoenolpyruvate + erythrose-4P => chorismate (module M00022, complete in this genome)]
1) Phosphoenolpyruvate + D-Erythrose 4-phosphate => 2-Dehydro-3-deoxy-D-arabino-heptonate 7-phosphate. Phosphoenolpyruvate + D-Erythrose 4-phosphate + H2O <=> 2-Dehydro-3-deoxy-D-arabino-heptonate 7-phosphate + Orthophosphate (R01826, EC 2.5.1.54). Catalysed by 3-deoxy-7-phosphoheptulonate synthase: aroF (QPK24_07350).
2) 2-Dehydro-3-deoxy-D-arabino-heptonate 7-phosphate => 3-Dehydroquinate. 2-Dehydro-3-deoxy-D-arabino-heptonate 7-phosphate <=> 3-Dehydroquinate + Orthophosphate (R03083, EC 4.2.3.4). Catalysed by 3-dehydroquinate synthase: aroB (QPK24_16235).
3) 3-Dehydroquinate <=> 3-Dehydroshikimate. 3-Dehydroquinate <=> 3-Dehydroshikimate + H2O (R03084, EC 4.2.1.10). Catalysed by 3-dehydroquinate dehydratase I: aroD (QPK24_19505).
4) 3-Dehydroshikimate <=> Shikimate. Shikimate + NADP+ <=> 3-Dehydroshikimate + NADPH + H+ (R02413, EC 1.1.1.25). Catalysed by shikimate dehydrogenase: aroE (QPK24_18375).
5) Shikimate => Shikimate 3-phosphate. ATP + Shikimate <=> ADP + Shikimate 3-phosphate (R02412, EC 2.7.1.71). Catalysed by shikimate kinase: QPK24_11540, QPK24_17460.
6) Shikimate 3-phosphate <=> 5-O-(1-Carboxyvinyl)-3-phosphoshikimate. Phosphoenolpyruvate + Shikimate 3-phosphate <=> Orthophosphate + 5-O-(1-Carboxyvinyl)-3-phosphoshikimate (R03460, EC 2.5.1.19). Catalysed by 3-phosphoshikimate 1-carboxyvinyltransferase: aroA (QPK24_17450).
7) 5-O-(1-Carboxyvinyl)-3-phosphoshikimate => Chorismate. 5-O-(1-Carboxyvinyl)-3-phosphoshikimate <=> Chorismate + Orthophosphate (R01714, EC 4.2.3.5). Catalysed by chorismate synthase: aroC (QPK24_16240).

[Tryptophan biosynthesis, chorismate => tryptophan (module M00023, partly present)]
1) Chorismate => Anthranilate. Chorismate + Ammonia <=> Anthranilate + Pyruvate + H2O (R00985, EC 4.1.3.27). Catalysed by anthranilate synthase component I: trpE (QPK24_16225). Alternatively: Chorismate + L-Glutamine <=> Anthranilate + Pyruvate + L-Glutamate (R00986, EC 4.1.3.27). Catalysed by anthranilate synthase component I: trpE.
2) Anthranilate <=> N-(5-Phospho-D-ribosyl)anthranilate. N-(5-Phospho-D-ribosyl)anthranilate + Diphosphate <=> Anthranilate + 5-Phospho-alpha-D-ribose 1-diphosphate (R01073, EC 2.4.2.18). Catalysed by anthranilate phosphoribosyltransferase: trpD (QPK24_16220).
3) N-(5-Phospho-D-ribosyl)anthranilate <=> 1-(2-Carboxyphenylamino)-1-deoxy-D-ribulose 5-phosphate (R03509, EC 5.3.1.24). Catalysed by phosphoribosylanthranilate isomerase: QPK24_16210.
4) 1-(2-Carboxyphenylamino)-1-deoxy-D-ribulose 5-phosphate <=> Indoleglycerol phosphate. 1-(2-Carboxyphenylamino)-1-deoxy-D-ribulose 5-phosphate <=> Indoleglycerol phosphate + CO2 + H2O (R03508, EC 4.1.1.48). Catalysed by indole-3-glycerol phosphate synthase: trpC (QPK24_16215).
5) Indoleglycerol phosphate <=> L-Tryptophan. L-Serine + Indoleglycerol phosphate <=> L-Tryptophan + D-Glyceraldehyde 3-phosphate + H2O (R02722, EC 4.2.1.20). Catalysed by tryptophan synthase alpha chain: trpA (QPK24_16200); tryptophan synthase beta chain: trpB (QPK24_16205).

[Phenylalanine biosynthesis, chorismate => phenylpyruvate => phenylalanine (module M00024, partly present)]
1) Chorismate <=> Prephenate (R01715, EC 5.4.99.5). Catalysed by chorismate mutase: aroH (QPK24_16230); chorismate mutase: QPK24_19110.
2) Prephenate => Phenylpyruvate. Prephenate <=> Phenylpyruvate + H2O + CO2 (R01373, EC 4.2.1.51). Catalysed by prephenate dehydratase: pheA (QPK24_19095).
3) Phenylpyruvate <=> L-Phenylalanine. L-Phenylalanine + 2-Oxoglutarate <=> Phenylpyruvate + L-Glutamate (R00694, EC 2.6.1.9). Catalysed by histidinol-phosphate aminotransferase: hisC (QPK24_16195), QPK24_21650.

[Tyrosine biosynthesis, chorismate => HPP => tyrosine (module M00025, partly present)]
1) Chorismate <=> Prephenate. Reaction R01715 (aroH, QPK24_19110), as in step 1 of module M00024.
2) Prephenate <=> 3-(4-Hydroxyphenyl)pyruvate. Prephenate + NAD+ <=> 3-(4-Hydroxyphenyl)pyruvate + CO2 + NADH + H+ (R01728, EC 1.3.1.12). Catalysed by prephenate dehydrogenase: QPK24_16190.
3) 3-(4-Hydroxyphenyl)pyruvate <=> L-Tyrosine. L-Tyrosine + 2-Oxoglutarate <=> 3-(4-Hydroxyphenyl)pyruvate + L-Glutamate (R00734, EC 2.6.1.9). Catalysed by histidinol-phosphate aminotransferase: hisC, QPK24_21650.

[Further reactions]
L-Arogenate => L-Phenylalanine. L-Arogenate <=> L-Phenylalanine + H2O + CO2 (R00691, EC 4.2.1.51). Catalysed by prephenate dehydratase: pheA.
Indoleglycerol phosphate <=> Indole. Indoleglycerol phosphate <=> Indole + D-Glyceraldehyde 3-phosphate (R02340, EC 4.2.1.20). Catalysed by tryptophan synthase alpha chain: trpA; tryptophan synthase beta chain: trpB.
Indole => L-Tryptophan. L-Serine + Indole <=> L-Tryptophan + H2O (R00674, EC 4.2.1.20). Catalysed by tryptophan synthase alpha chain: trpA; tryptophan synthase beta chain: trpB.

[Modules complete in this genome]
Shikimate pathway, phosphoenolpyruvate + erythrose-4P => chorismate (M00022)
